Wybutosine-tRNA(Phe) biosynthesis in Horornis vulcanius

Class: tRNA modification. Proteins placed by automatic annotation (unreviewed entries).

Member: tRNA(Phe) 7-[(3-amino-3-carboxypropyl)-4-demethylwyosine(37)-N(4)]-methyltransferase (EC 2.1.1.282). Genes: Tyw3 (HORVUL_R04414, A0A7L3ME96)
  4-demethyl-7-[(3S)-3-amino-3-carboxypropyl]wyosine(37) in tRNA(Phe) + S-adenosyl-L-methionine = 7-[(3S)-3-amino-3-carboxypropyl]wyosine(37) in tRNA(Phe) + S-adenosyl-L-homocysteine + H(+) [RHEA:36635]
Member: tRNA(Phe) {7-[3-amino-3-(methoxycarbonyl)propyl]wyosine(37)-N}-methoxycarbonyltransferase (EC 2.3.1.231); tRNA(Phe) [7-(3-amino-3-carboxypropyl)wyosine(37)-O]-methyltransferase (EC 2.1.1.290). Genes: Lcmt2 (HORVUL_R09891, A0A7L3MHV5)
  7-[(3S)-(3-amino-3-methoxycarbonyl)propyl]wyosine(37) in tRNA(Phe) + S-adenosyl-L-methionine + CO2 = wybutosine(37) in tRNA(Phe) + S-adenosyl-L-homocysteine + 2 H(+) [RHEA:37119]
  7-[(3S)-3-amino-3-carboxypropyl]wyosine(37) in tRNA(Phe) + S-adenosyl-L-methionine = 7-[(3S)-(3-amino-3-methoxycarbonyl)propyl]wyosine(37) in tRNA(Phe) + S-adenosyl-L-homocysteine [RHEA:36903]
